One subsystem of AGORA2 Mycoplasma hominis ATCC 27545, a genome-scale metabolic model of Mycoplasma hominis ATCC 27545, version 2.01: 6 reactions and 3 genes.
Reactions are grouped by the subsystem they have in other AGORA2 strains.

1. D-Fructose-6-phosphate D-erythrose-4-phosphate-lyase, EC 4.1.2.22
   D-Fructose 6-phosphate + phosphate -> Acetyl phosphate + D-Erythrose 4-phosphate + H2O  (cytoplasm)
   Genes: MLBD4_RS01735
   MetaNetX MNXR84793

2. D-Fructose 1-Phosphate D-Glyceraldehyde-3-Phosphate-Lyase, EC 4.1.2.13
   D-Fructose 1-phosphate <-> Dihydroxyacetone phosphate + D-Glyceraldehyde  (cytoplasm)
   Genes: MLBD4_RS00335
   Rhea 30854; KEGG R02568; MetaNetX MNXR99460

3. Rhamnulose-1-phosphate aldolase, EC 4.1.2.19
   L-Rhamnulose 1-phosphate <-> Dihydroxyacetone phosphate + (S)-lactaldehyde  (cytoplasm)
   Genes: MLBD4_RS01735
   MetaNetX MNXR84117

4. ITP:D-fructose-6-phosphate 1-phosphotransferase
   D-Fructose 6-phosphate + ITP(3-) <-> D-Fructose 1,6-bisphosphate + H+ + IDP(3-)  (cytoplasm)
   Genes: MLBD4_RS01065 or MLBD4_RS01065

5. UTP:D-Fructose-6-Phosphate 1-Phosphotransferase
   D-Fructose 6-phosphate + UTP -> D-Fructose 1,6-bisphosphate + H+ + UDP  (cytoplasm)
   Genes: MLBD4_RS01065 or MLBD4_RS01065
   MetaNetX MNXR105312

6. UTP:D-Tagatose 6-phosphate 1-phosphotransferase
   D-Tagatose 6-phosphate + UTP <-> H+ + D-Tagatose 1,6-biphosphate + UDP  (cytoplasm)
   Genes: MLBD4_RS01065 or MLBD4_RS01065

Subsystem: Fructose and mannose metabolism